Organism: Ktedonobacter racemifer DSM 44963. Proteins placed by automatic annotation (unreviewed entries).

Sub-pathway: UDP-alpha-D-glucuronate from UDP-alpha-D-glucose
Step 1 of 1: UDP-glucose 6-dehydrogenase (EC 1.1.1.22). Genes: Krac_8749 (D6TP61)
  UDP-alpha-D-glucose + 2 NAD(+) + H2O = UDP-alpha-D-glucuronate + 2 NADH + 3 H(+) [RHEA:23596]

Pathway: UDP-alpha-D-glucuronate biosynthesis (nucleotide-sugar biosynthesis) in Ktedonobacter racemifer DSM 44963.
